CDP-diacylglycerol biosynthesis in Acanthocheilonema viteae

Class: Phospholipid metabolism. Proteins placed by automatic annotation (unreviewed entries).

Sub-pathway: CDP-diacylglycerol from sn-glycerol 3-phosphate
Step 3 of 3: phosphatidate cytidylyltransferase (EC 2.7.7.41). Genes: NAV_LOCUS1794 (A0A498SD43)
  a 1,2-diacyl-sn-glycero-3-phosphate + CTP + H(+) = a CDP-1,2-diacyl-sn-glycerol + diphosphate [RHEA:16229]

Not placed at a step:
Other members. Genes: NAV_LOCUS6726 (A0A498SJJ4), NAV_LOCUS7495 (A0A498SU21)
